Pathway: Lysine degradation - Mycolicibacterium holsaticum
KEGG pathway mhol00310
Organism: Mycolicibacterium holsaticum (Prokaryotes > Bacteria > Actinomycetota > Mycolicibacterium)
Derived from the reference map by orthology, which does not show that the pathway is active here.
Class: Metabolism > Amino acid metabolism

## Reactions
5-Oxopentanoate <=> Glutarate. 5-Oxopentanoate + NAD+ + H2O <=> Glutarate + NADH + H+ (R02401, EC 1.2.1.20). Catalysed by succinate-semialdehyde dehydrogenase / glutarate-semialdehyde dehydrogenase: K3U96_01960, K3U96_04885.
Glutaryl-CoA => Crotonoyl-CoA. Glutaryl-CoA + Electron-transferring flavoprotein <=> Crotonoyl-CoA + Reduced electron-transferring flavoprotein + CO2 (R02488, EC 1.3.8.6). Catalysed by glutaryl-CoA dehydrogenase: K3U96_05820, K3U96_09270.
Crotonoyl-CoA => (S)-3-Hydroxybutanoyl-CoA. (S)-3-Hydroxybutanoyl-CoA <=> Crotonoyl-CoA + H2O (R03026, EC 4.2.1.17). Catalysed by enoyl-CoA hydratase: K3U96_05770, K3U96_08995, K3U96_14140, K3U96_17480; 3-hydroxyacyl-CoA dehydrogenase / enoyl-CoA hydratase / 3-hydroxybutyryl-CoA epimerase: K3U96_04230.
(S)-3-Hydroxybutanoyl-CoA <=> Acetoacetyl-CoA. (S)-3-Hydroxybutanoyl-CoA + NAD+ <=> Acetoacetyl-CoA + NADH + H+ (R01975, EC 1.1.1.35). Catalysed by 3-hydroxyacyl-CoA dehydrogenase / enoyl-CoA hydratase / 3-hydroxybutyryl-CoA epimerase: K3U96_04230.
Acetoacetyl-CoA => Acetyl-CoA. 2 Acetyl-CoA <=> CoA + Acetoacetyl-CoA (R00238, EC 2.3.1.9). Catalysed by acetyl-CoA C-acetyltransferase: K3U96_00365, K3U96_03385, K3U96_04225, K3U96_04925, K3U96_05790, K3U96_07630, K3U96_07950, K3U96_08620, K3U96_08705, K3U96_12595, K3U96_17850, K3U96_17920, K3U96_17980, K3U96_25290, K3U96_26285.
L-2-Aminoadipate 6-semialdehyde <=> L-2-Aminoadipate (R13037). Catalysed by L-aminoadipate-semialdehyde dehydrogenase: K3U96_19810.
Enzyme N6-(dihydrolipoyl)lysine => Enzyme N6-(lipoyl)lysine. Enzyme N6-(dihydrolipoyl)lysine + NAD+ <=> Enzyme N6-(lipoyl)lysine + NADH + H+ (R07618, EC 1.8.1.4). Catalysed by dihydrolipoyl dehydrogenase: lpdA (K3U96_02380), lpdA (K3U96_19050), lpdA (K3U96_23285).
4-Trimethylammoniobutanal => 4-Trimethylammoniobutanoate. 4-Trimethylammoniobutanal + NAD+ + H2O <=> 4-Trimethylammoniobutanoate + NADH + H+ (R03283, EC 1.2.1.3). Catalysed by aldehyde dehydrogenase (NAD+): K3U96_03750, K3U96_04635, K3U96_08130, K3U96_08185, K3U96_08690, K3U96_10285, K3U96_13005, K3U96_16570, K3U96_16820, K3U96_17815, K3U96_24795, K3U96_24940, K3U96_25205, K3U96_25380, K3U96_26020, K3U96_26455.

## Compounds on the reference map, across all species
Acetyl-CoA; 2-Oxoglutarate; Glycine; Succinate; L-Lysine; Thiamin diphosphate; Butanoyl-CoA; Acetoacetate; 2-Oxoadipate; Acetoacetyl-CoA; L-Pipecolate; 5-Aminopentanoate; N6-(L-1,3-Dicarboxypropyl)-L-lysine; (S)-2,3,4,5-Tetrahydropyridine-2-carboxylate; Carnitine; Glutarate; Glutaryl-CoA; D-Lysine; Crotonoyl-CoA; L-2-Aminoadipate; 5-Aminopentanamide; (R)-2-Hydroxyglutarate; (3S)-3,6-Diaminohexanoate; (S)-3-Hydroxybutanoyl-CoA; 4-Trimethylammoniobutanal; 4-Trimethylammoniobutanoate; (3S,5S)-3,5-Diaminohexanoate; Procollagen 5-hydroxy-L-lysine; (3S)-3-Hydroxy-N6,N6,N6-trimethyl-L-lysine; Cadaverine; Protein lysine; N6-Acetyl-L-lysine; 5-Acetamidopentanoate; (S)-2-Hydroxyglutarate; 6-Amino-2-oxohexanoate; 5-Oxopentanoate; 5-Phosphooxy-L-lysine; (S)-5-Amino-3-oxohexanoic acid; N6,N6,N6-Trimethyl-L-lysine; D-Lysopine; L-2-Aminoadipate 6-semialdehyde; Delta1-Piperideine-2-carboxylate; 5-(D-Galactosyloxy)-L-lysine-procollagen; (2R,5S)-2,5-Diaminohexanoate; L-3-Aminobutyryl-CoA; Protein N6-methyl-L-lysine; Protein N6,N6-dimethyl-L-lysine; Protein N6,N6,N6-trimethyl-L-lysine; 6-Acetamido-2-oxohexanoate; 2-Amino-5-oxohexanoate; [Dihydrolipoyllysine-residue succinyltransferase] S-glutaryldihydrolipoyllysine; 5-Aminopentanal; Enzyme N6-(lipoyl)lysine; Enzyme N6-(dihydrolipoyl)lysine; L-Hydroxylysine; 4-Carboxy-1-hydroxybutyryl-ThPP

## Related pathways
Citrate cycle (TCA cycle); Lysine biosynthesis; Biotin metabolism
